Organism: Geobacter anodireducens. Proteins placed by automatic annotation (unreviewed entries).

Member: aconitate hydratase (EC 4.2.1.3); 2-methylisocitrate dehydratase (EC 4.2.1.99). Genes: SE37_06870 (A0A0C1QP40)
  citrate = D-threo-isocitrate [RHEA:10336]
  (2S,3R)-3-hydroxybutane-1,2,3-tricarboxylate = 2-methyl-cis-aconitate + H2O [RHEA:17941]

Pathway: propanoate degradation (organic acid metabolism) in Geobacter anodireducens.
